Terpenoid biosynthesis in Nicotiana tabacum

Class: Secondary metabolite biosynthesis. Proteins placed by automatic annotation (unreviewed entries).

Other members. Genes: Q7X9A3, Q94EN2, Q9FUY8, R4I3I0, LOC107765048 (A0A1S3XHF3), LOC107769201 (A0A1S3XVB5), LOC107769393 (A0A1S3XW43), LOC107769404 (A0A1S3XWL5), LOC107773535 (A0A1S3Y8N1), LOC107774988 (A0A1S3YD45), LOC107778627 (A0A1S3YQB2), LOC107779472 (A0A1S3YTU4), LOC107782504 (A0A1S3Z3X1), LOC107783716 (A0A1S3Z788), LOC107785945 (A0A1S3ZET1), LOC107786512 (A0A1S3ZGT8), LOC107787835 (A0A1S3ZKM0), LOC107793666 (A0A1S4A4E7), LOC107794877 (A0A1S4A8J8), LOC107795749 (A0A1S4AB86), LOC107798542 (A0A1S4AK10), LOC107799408 (A0A1S4ANH4), LOC107801757 (A0A1S4AVV2), LOC107812685 (A0A1S4BWU4), LOC107816174 (A0A1S4C886), LOC107819330 (A0A1S4CIV4), LOC107819352 (A0A1S4CIW2), LOC107821449 (A0A1S4CQ61), LOC107822502 (A0A1S4CTV2), LOC107825637 (A0A1S4D3T5), LOC107828058 (A0A1S4DBK9), LOC107828192 (A0A1S4DBZ1), LOC107829287 (A0A1S4DFK1), LOC107829661 (A0A1S4DGV5), LOC107831250 (A0A1S4DMV7), LOC107832422 (A0A1S4DRJ6)
